Organism: Utricularia gibba
Source: MapMan bin assignment (PLAZA 5.0)

Genes assigned to this bin (4):
unitig_748.g7209, unitig_749.g13461, unitig_52.g17383, unitig_0.g2323

MapMan bin: External stimuli response > pathogen > defense mechanisms > systemic acquired resistance (SAR) > regulatory protein (CBP60/SARD)
Identifier: 26.9.3.1.4
Parent bin: External stimuli response > pathogen > defense mechanisms > systemic acquired resistance (SAR)
